Pathway: Protein export - Brucella suis 1330
KEGG pathway bms03060
Organism: Brucella suis 1330 (Prokaryotes > Bacteria > Alphaproteobacteria > Brucella)
Derived from the reference map by orthology, which does not show that the pathway is active here.
Class: Genetic Information Processing > Folding, sorting and degradation

## Genes
* secY (BR1213): preprotein translocase, SecY subunit [K03076]
* secE (BR1250): preprotein translocase, SecE subunit [K03073]
* BR1137: preprotein translocase, SecG subunit, putative [K03075]
* BR0891: protein-export membrane protein, SecD/SecF family [K12257]
* BR1324: protein-export membrane protein, SecD/SecF family [K12257]
* BR0890: preprotein translocase, YajC subunit [K03210]
* BRA1023: inner-membrane protein, 60 kDa [K03217]
* secA (BR1945): preprotein translocase, SecA subunit [K03070; EC 7.4.2.8]
* secB (BR2072): protein-export protein SecB [K03071]
* ffh (BR1826): signal recognition particle protein [K03106; EC 3.6.5.4]
* ftsY (BR1934): signal recognition particle-docking protein FtsY [K03110]
* BR0882: Sec-independent protein translocase protein TatA, putative [K03116]
* BR0883: mttA/Hcf106 family protein [K03117]
* tatC (BR0884): Sec-independent protein translocase protein TatC [K03118]
* lepB (BR0660): signal peptidase I [K03100; EC 3.4.21.89]
* lspA (BR0149): lipoprotein signal peptidase [K03101; EC 3.4.23.36]
